CTP biosynthesis via de novo pathway in Flavobacterium noncentrifugens

Class: Pyrimidine metabolism. Proteins placed by automatic annotation (unreviewed entries).

Sub-pathway: UDP from UMP (UMPK route)
Step 1 of 1: UMP kinase (EC 2.7.4.22). Genes: pyrH (SAMN04487935_2955, A0A1G9AL99)
  UMP + ATP = UDP + ADP [RHEA:24400]

Sub-pathway: CTP from UDP
Step 2 of 2: CTP synthase (glutamine hydrolyzing) (EC 6.3.4.2). Genes: pyrG (SAMN04487935_2458, A0A1G8YUE1)
  UTP + L-glutamine + ATP + H2O = CTP + L-glutamate + ADP + phosphate + 2 H(+) [RHEA:26426]
  UTP + NH4(+) + ATP = CTP + ADP + phosphate + 2 H(+) [RHEA:16597]
  L-glutamine + H2O = L-glutamate + NH4(+) [RHEA:15889]
